Benzoate degradation - Bacillus cabrialesii
KEGG pathway bcab00362
Organism: Bacillus cabrialesii (Prokaryotes > Bacteria > Bacilli > Bacillus)
The steps and any description are KEGG's general ones. This genome's genes are matched to them by orthology.
Class: Metabolism > Xenobiotics biodegradation and metabolism

Reactions
* Catechol => 2-Hydroxymuconate semialdehyde. Catechol + Oxygen <=> 2-Hydroxymuconate semialdehyde (R00816, EC 1.13.11.2). Catalysed by catechol 2,3-dioxygenase: catE (EFK13_04650).
* 4-Hydroxy-2-oxopentanoate => Acetaldehyde + Pyruvate. Acetaldehyde + Pyruvate <=> 4-Hydroxy-2-oxopentanoate (R00750, EC 4.1.3.39). Catalysed by 4-hydroxy 2-oxovalerate aldolase: EFK13_01320.
* 2-Hydroxymuconate <=> gamma-Oxalocrotonate (R03966, EC 5.3.2.6). Catalysed by 4-oxalocrotonate tautomerase: EFK13_19325.
* 3-Oxoadipyl-CoA => Succinyl-CoA + Acetyl-CoA. Succinyl-CoA + Acetyl-CoA <=> CoA + 3-Oxoadipyl-CoA (R00829, EC 2.3.1.16). Catalysed by acetyl-CoA acyltransferase: EFK13_16835.
* 3-Hydroxypimeloyl-CoA => 3-Oxopimeloyl-CoA. 3-Hydroxypimeloyl-CoA + NAD+ <=> 3-Oxopimeloyl-CoA + NADH + H+ (R05305, EC 1.1.1.35). Catalysed by 3-hydroxyacyl-CoA dehydrogenase: EFK13_16840.
* 3-Oxopimeloyl-CoA => Glutaryl-CoA. 3-Oxopimeloyl-CoA + CoA <=> Glutaryl-CoA + Acetyl-CoA (R05586, EC 2.3.1.16). Catalysed by acetyl-CoA acyltransferase: EFK13_16835.
* Crotonoyl-CoA => (S)-3-Hydroxybutanoyl-CoA. (S)-3-Hydroxybutanoyl-CoA <=> Crotonoyl-CoA + H2O (R03026, EC 4.2.1.17). Catalysed by enoyl-CoA hydratase: EFK13_14500.
* (S)-3-Hydroxybutanoyl-CoA => Acetoacetyl-CoA. (S)-3-Hydroxybutanoyl-CoA + NADP+ <=> Acetoacetyl-CoA + NADPH + H+ (R01976, EC 1.1.1.157). Catalysed by 3-hydroxybutyryl-CoA dehydrogenase: EFK13_12275.
* Acetoacetyl-CoA => Acetyl-CoA. 2 Acetyl-CoA <=> CoA + Acetoacetyl-CoA (R00238, EC 2.3.1.16, 2.3.1.9). Catalysed by acetyl-CoA C-acetyltransferase: EFK13_05845, EFK13_12280; acetyl-CoA acyltransferase: EFK13_16835.
* 3-Sulfocatechol => 2-Hydroxymuconate. 3-Sulfocatechol + Oxygen + H2O <=> 2-Hydroxymuconate + Sulfite (R07795, EC 1.13.11.2). Catalysed by catechol 2,3-dioxygenase: catE.
* 2,6-Dihydroxybenzoate => Resorcinol. 2,6-Dihydroxybenzoate <=> Resorcinol + CO2 (R11353, EC 4.1.1.103). Catalysed by gamma-resorcylate decarboxylase: EFK13_03990.
